Organism: Pisum sativum
Source: MapMan bin assignment (PLAZA 5.0)

Subunit 1 (1):
Psat7g085520

Subunit 2 (1):
Psat2g146640

MapMan bin: RNA biosynthesis > DNA-dependent RNA polymerase (Pol) complexes > Pol I catalytic components
Identifier: 15.1.1
Parent bin: RNA biosynthesis > DNA-dependent RNA polymerase (Pol) complexes
Child terms with annotated genes: RNA biosynthesis > DNA-dependent RNA polymerase (Pol) complexes > Pol I catalytic components > subunit 1 (1); RNA biosynthesis > DNA-dependent RNA polymerase (Pol) complexes > Pol I catalytic components > subunit 2 (1)
